# Protein homeostasis > ubiquitin-proteasome system > membrane-associated protein degradation > ER-associated protein degradation (ERAD) > HRD1 E3 ubiquitin ligase complex > adaptor protein component HRD3

Organism: Sequoiadendron giganteum
Source: MapMan bin assignment (PLAZA 5.0)

Genes assigned to this bin (1):
- SEGI_38105

Identifier: 19.2.4.2.1.3
Parent bin: Protein homeostasis > ubiquitin-proteasome system > membrane-associated protein degradation > ER-associated protein degradation (ERAD) > HRD1 E3 ubiquitin ligase complex
